Pentose phosphate pathway - Yersinia massiliensis
KEGG pathway yma00030
Organism: Yersinia massiliensis (Prokaryotes > Bacteria > Enterobacteria > Yersinia)
Projected from a reference pathway through KEGG orthologs, so not all of it need apply to this organism.
Class: Metabolism > Carbohydrate metabolism

[Pentose phosphate pathway (Pentose phosphate cycle) (module M00004, complete in this genome)]
Step 1: beta-D-Glucose 6-phosphate => D-Glucono-1,5-lactone 6-phosphate. beta-D-Glucose 6-phosphate + NADP+ <=> D-Glucono-1,5-lactone 6-phosphate + NADPH + H+ (R02736, EC 1.1.1.363, 1.1.1.49). Catalysed by glucose-6-phosphate 1-dehydrogenase: zwf (DA391_12170). Alternatively: beta-D-Glucose 6-phosphate + NAD+ <=> D-Glucono-1,5-lactone 6-phosphate + NADH + H+ (R10907, EC 1.1.1.363). Catalysed by glucose-6-phosphate 1-dehydrogenase: zwf.
Step 2: D-Glucono-1,5-lactone 6-phosphate => 6-Phospho-D-gluconate. D-Glucono-1,5-lactone 6-phosphate + H2O <=> 6-Phospho-D-gluconate (R02035, EC 3.1.1.31). Catalysed by 6-phosphogluconolactonase: DA391_07185.
Step 3: 6-Phospho-D-gluconate => D-Ribulose 5-phosphate. 6-Phospho-D-gluconate + NADP+ <=> D-Ribulose 5-phosphate + CO2 + NADPH + H+ (R01528, EC 1.1.1.44). Catalysed by 6-phosphogluconate dehydrogenase: DA391_07920. Alternatively: 6-Phospho-D-gluconate + NAD+ <=> D-Ribulose 5-phosphate + CO2 + NADH + H+ (R10221, EC 1.1.1.343). Catalysed by 6-phosphogluconate dehydrogenase: DA391_07920.
Step 4: D-Ribulose 5-phosphate <=> D-Xylulose 5-phosphate (R01529, EC 5.1.3.1). Catalysed by ribulose-phosphate 3-epimerase: DA391_00935.
Step 5: From the product of step 3: D-Ribulose 5-phosphate <=> D-Ribose 5-phosphate. D-Ribose 5-phosphate <=> D-Ribulose 5-phosphate (R01056, EC 5.3.1.6). Catalysed by ribose 5-phosphate isomerase A: DA391_04340; ribose 5-phosphate isomerase B: rpiB (DA391_13805).
Step 6: D-Ribose 5-phosphate + D-Xylulose 5-phosphate <=> Sedoheptulose 7-phosphate + D-Glyceraldehyde 3-phosphate. Sedoheptulose 7-phosphate + D-Glyceraldehyde 3-phosphate <=> D-Ribose 5-phosphate + D-Xylulose 5-phosphate (R01641, EC 2.2.1.1). Catalysed by transketolase: tkt (DA391_04295), DA391_17645, DA391_17650.
Step 7: Sedoheptulose 7-phosphate + D-Glyceraldehyde 3-phosphate <=> D-Erythrose 4-phosphate + D-Fructose 6-phosphate (R08575, EC 2.2.1.2). Catalysed by transaldolase: tal (DA391_19025).
Step 8: D-Erythrose 4-phosphate + D-Xylulose 5-phosphate <=> D-Fructose 6-phosphate + D-Glyceraldehyde 3-phosphate. D-Fructose 6-phosphate + D-Glyceraldehyde 3-phosphate <=> D-Erythrose 4-phosphate + D-Xylulose 5-phosphate (R01067, EC 2.2.1.1). Catalysed by transketolase: tkt, DA391_17645, DA391_17650.
Step 9: D-Fructose 6-phosphate <=> alpha-D-Glucose 6-phosphate. alpha-D-Glucose 6-phosphate <=> D-Fructose 6-phosphate (R13199, EC 5.3.1.9). Catalysed by glucose-6-phosphate isomerase: DA391_01510.
Step 10: alpha-D-Glucose 6-phosphate <=> beta-D-Glucose 6-phosphate (R02739, EC 5.3.1.9). Catalysed by glucose-6-phosphate isomerase: DA391_01510.

[Entner-Doudoroff pathway, glucose-6P => glyceraldehyde-3P + pyruvate (module M00008, complete in this genome)]
Step 1: beta-D-Glucose 6-phosphate => D-Glucono-1,5-lactone 6-phosphate. Reaction R02736 (zwf), as in step 1 of module M00004.
Step 2: D-Glucono-1,5-lactone 6-phosphate => 6-Phospho-D-gluconate. Reaction R02035 (DA391_07185), as in step 2 of module M00004.
Step 3: 6-Phospho-D-gluconate => 2-Dehydro-3-deoxy-6-phospho-D-gluconate. 6-Phospho-D-gluconate <=> 2-Dehydro-3-deoxy-6-phospho-D-gluconate + H2O (R02036, EC 4.2.1.12). Catalysed by phosphogluconate dehydratase: DA391_15215.
Step 4: 2-Dehydro-3-deoxy-6-phospho-D-gluconate <=> D-Glyceraldehyde 3-phosphate + Pyruvate (R05605, EC 4.1.2.14). Catalysed by 2-dehydro-3-deoxyphosphogluconate aldolase / (4S)-4-hydroxy-2-oxoglutarate aldolase: DA391_02425, DA391_12165.

[Formaldehyde assimilation, ribulose monophosphate pathway (module M00345, partly present)]
Step 1: D-Ribulose 5-phosphate + Formaldehyde <=> D-arabino-Hex-3-ulose 6-phosphate. Reaction R05338. No gene is listed for this step.
Step 2: D-arabino-Hex-3-ulose 6-phosphate <=> D-Fructose 6-phosphate. Reaction R05339. No gene is listed for this step.
Step 3: D-Fructose 6-phosphate => D-Fructose 1,6-bisphosphate. ATP + D-Fructose 6-phosphate <=> ADP + D-Fructose 1,6-bisphosphate (R00756, EC 2.7.1.11). Catalysed by 6-phosphofructokinase 1: pfkA (DA391_22410).
Step 4: D-Fructose 1,6-bisphosphate <=> D-Glyceraldehyde 3-phosphate. D-Fructose 1,6-bisphosphate <=> Glycerone phosphate + D-Glyceraldehyde 3-phosphate (R01068, EC 4.1.2.13). Catalysed by fructose-bisphosphate aldolase, class II: DA391_04310.

[Further reactions]
  D-Ribose 5-phosphate <=> 5-Phospho-alpha-D-ribose 1-diphosphate. ATP + D-Ribose 5-phosphate <=> AMP + 5-Phospho-alpha-D-ribose 1-diphosphate (R01049, EC 2.7.6.1). Catalysed by ribose-phosphate pyrophosphokinase: DA391_12385.
  2-Dehydro-3-deoxy-D-gluconate => 2-Dehydro-3-deoxy-6-phospho-D-gluconate. ATP + 2-Dehydro-3-deoxy-D-gluconate <=> ADP + 2-Dehydro-3-deoxy-6-phospho-D-gluconate (R01541, EC 2.7.1.45). Catalysed by 2-dehydro-3-deoxygluconokinase: DA391_00485.
  D-Fructose 1,6-bisphosphate => D-Fructose 6-phosphate. D-Fructose 1,6-bisphosphate + H2O <=> D-Fructose 6-phosphate + Orthophosphate (R00762, EC 3.1.3.11). Catalysed by fructose-1,6-bisphosphatase II: glpX (DA391_22295); fructose-1,6-bisphosphatase I: DA391_19955.
  alpha-D-Glucose 6-phosphate <=> beta-D-Fructose 6-phosphate (R02740, EC 5.3.1.9). Catalysed by glucose-6-phosphate isomerase: DA391_01510.
  D-Gluconic acid => 6-Phospho-D-gluconate. ATP + D-Gluconic acid <=> ADP + 6-Phospho-D-gluconate (R01737, EC 2.7.1.12). Catalysed by gluconokinase: idnK (DA391_00670), idnK (DA391_15245).
  D-Gluconic acid <=> 2-Keto-D-gluconic acid. D-Gluconic acid + NADP+ <=> 2-Keto-D-gluconic acid + NADPH + H+ (R01739, EC 1.1.1.215). Catalysed by glyoxylate/hydroxypyruvate/2-ketogluconate reductase: DA391_00085.
  D-Glucono-1,5-lactone => D-Gluconic acid. D-Glucono-1,5-lactone + H2O <=> D-Gluconic acid (R01519, EC 3.1.1.17). Catalysed by gluconolactonase: DA391_10460.
  D-Ribose <=> D-Ribose 5-phosphate. ATP + D-Ribose <=> ADP + D-Ribose 5-phosphate (R01051, EC 2.7.1.15). Catalysed by ribokinase: DA391_22885.
  alpha-D-Ribose 1-phosphate <=> D-Ribose 5-phosphate (R01057, EC 5.4.2.2, 5.4.2.7). Catalysed by phosphoglucomutase: DA391_15715; phosphopentomutase: DA391_16775, deoB (DA391_19215).
  2-Deoxy-D-ribose 1-phosphate <=> 2-Deoxy-D-ribose 5-phosphate (R02749, EC 5.4.2.7). Catalysed by phosphopentomutase: DA391_16775, deoB.
  2-Deoxy-D-ribose 5-phosphate <=> D-Glyceraldehyde 3-phosphate. 2-Deoxy-D-ribose 5-phosphate <=> D-Glyceraldehyde 3-phosphate + Acetaldehyde (R01066, EC 4.1.2.4). Catalysed by deoxyribose-phosphate aldolase: deoC (DA391_13860), DA391_14695, DA391_19225.
  Deoxyribose <=> 2-Deoxy-D-ribose 5-phosphate. 2-Deoxy-D-ribose 5-phosphate + ADP <=> Deoxyribose + ATP (R02750, EC 2.7.1.15). Catalysed by ribokinase: DA391_22885.
  D-Ribose 1,5-bisphosphate => 5-Phospho-alpha-D-ribose 1-diphosphate. D-Ribose 1,5-bisphosphate + ATP <=> 5-Phospho-alpha-D-ribose 1-diphosphate + ADP (R06836, EC 2.7.4.23). Catalysed by ribose 1,5-bisphosphokinase: DA391_19680.

[Modules complete in this genome]
  Glucuronate degradation, glucuronate => pyruvate + glyceraldehyde-3P (M00061)
  Pentose phosphate pathway (Pentose phosphate cycle) (M00004)
  PRPP biosynthesis, ribose-5P => PRPP (M00005)
  Pentose phosphate pathway, oxidative phase, glucose-6P => ribulose-5P (M00006)
  Pentose phosphate pathway, non-oxidative phase, fructose-6P => ribose-5P (M00007)
  Entner-Doudoroff pathway, glucose-6P => glyceraldehyde-3P + pyruvate (M00008)
  Galacturonate degradation, bacteria, galacturonate => pyruvate + glyceraldehyde-3P (M00631)
